# O-Antigen nucleotide sugar biosynthesis - Drosophila melanogaster (fruit fly)
KEGG pathway dme00541
Organism: Drosophila melanogaster (fruit fly) (Eukaryotes > Animals > Insects > Diptera)
Derived from the reference map by orthology, which does not show that the pathway is active here.
Class: Metabolism > Glycan biosynthesis and metabolism

## GDP-L-Fuc biosynthesis, GDP-Man => GDP-L-Fuc (module M01016, complete in this genome)
1. GDP-mannose => GDP-4-dehydro-6-deoxy-D-mannose. GDP-mannose <=> GDP-4-dehydro-6-deoxy-D-mannose + H2O (R00888, EC 4.2.1.47). Catalysed by GDPmannose 4,6-dehydratase: Gmd (Dmel_CG8890).
2. GDP-4-dehydro-6-deoxy-D-mannose => GDP-L-fucose. GDP-L-fucose + NADP+ <=> GDP-4-dehydro-6-deoxy-D-mannose + NADPH + H+ (R05692, EC 1.1.1.271). Catalysed by GDP-L-fucose synthase: Gmer (Dmel_CG3495).

## CMP-Neu5Ac/Neu5Gc biosynthesis, animals, UDP-GlcNAc => CMP-Neu5Ac => CMP-Neu5Gc (module M00955, partly present)
1. UDP-N-acetyl-alpha-D-glucosamine => N-Acetyl-D-mannosamine. Reaction R00414. No gene is listed for this step.
2. N-Acetyl-D-mannosamine => N-Acetyl-D-mannosamine 6-phosphate. Reaction R02705. No gene is listed for this step.
3. N-Acetyl-D-mannosamine 6-phosphate <=> N-Acetylneuraminate 9-phosphate. N-Acetylneuraminate 9-phosphate + Orthophosphate <=> N-Acetyl-D-mannosamine 6-phosphate + Phosphoenolpyruvate + H2O (R04435, EC 2.5.1.56, 2.5.1.57). Catalysed by sialic acid synthase: NANS (Dmel_CG5232).
4. N-Acetylneuraminate 9-phosphate => N-Acetylneuraminate. N-Acetylneuraminate 9-phosphate + H2O <=> N-Acetylneuraminate + Orthophosphate (R01805, EC 3.1.3.29). Catalysed by N-acylneuraminate-9-phosphatase: CG15771 (Dmel_CG15771).
5. N-Acetylneuraminate <=> CMP-N-acetylneuraminate. CTP + N-Acetylneuraminate <=> Diphosphate + CMP-N-acetylneuraminate (R01117, EC 2.7.7.43). Catalysed by N-acylneuraminate/3-deoxy-D-glycero-D-galacto-nononate cytidylyltransferase: Csas (Dmel_CG32220).
6. CMP-N-acetylneuraminate => CMP-N-glycoloylneuraminate. Reaction R01115. No gene is listed for this step.

## Further reactions
- UDP-glucose => UDP-glucuronate. UDP-glucose + H2O + 2 NAD+ <=> UDP-glucuronate + 2 NADH + 2 H+ (R00286, EC 1.1.1.22). Catalysed by UDPglucose 6-dehydrogenase: sgl (Dmel_CG10072).
- D-Mannose 6-phosphate => 3-Deoxy-D-glycero-D-galacto-non-2-ulopyranosonate 9-phosphate. Phosphoenolpyruvate + D-Mannose 6-phosphate + H2O <=> 3-Deoxy-D-glycero-D-galacto-non-2-ulopyranosonate 9-phosphate + Orthophosphate (R11439, EC 2.5.1.132). Catalysed by sialic acid synthase: NANS.
- 3-Deoxy-D-glycero-D-galacto-non-2-ulopyranosonate => CMP-3-deoxy-D-glycero-D-galacto-non-2-ulopyranosonate. CTP + 3-Deoxy-D-glycero-D-galacto-non-2-ulopyranosonate <=> Diphosphate + CMP-3-deoxy-D-glycero-D-galacto-non-2-ulopyranosonate (R11441, EC 2.7.7.92). Catalysed by N-acylneuraminate/3-deoxy-D-glycero-D-galacto-nononate cytidylyltransferase: Csas.
- D-Mannose 1-phosphate <=> GDP-mannose. GTP + D-Mannose 1-phosphate <=> Diphosphate + GDP-mannose (R00885, EC 2.7.7.13). Catalysed by mannose-1-phosphate guanylyltransferase: Gmppb (Dmel_CG1129), Gmppa (Dmel_CG8207).
- N-Glycoloyl-neuraminate <=> CMP-N-glycoloylneuraminate. CTP + N-Glycoloyl-neuraminate <=> Diphosphate + CMP-N-glycoloylneuraminate (R04215, EC 2.7.7.43). Catalysed by N-acylneuraminate/3-deoxy-D-glycero-D-galacto-nononate cytidylyltransferase: Csas.
- Ferricytochrome b5 => Ferrocytochrome b5. NADH + 2 Ferricytochrome b5 <=> NAD+ + 2 Ferrocytochrome b5 + H+ (R00100, EC 1.6.2.2). Catalysed by cytochrome-b5 reductase: CG11257 (Dmel_CG11257), CG5946 (Dmel_CG5946), X:complement(19192219..>19193448) CG7914 (Dmel_CG7914).
- D-Glucose 1-phosphate <=> UDP-glucose. UTP + D-Glucose 1-phosphate <=> Diphosphate + UDP-glucose (R00289, EC 2.7.7.9). Catalysed by UTP--glucose-1-phosphate uridylyltransferase: UGP (Dmel_CG4347).
- N-Acetyl-alpha-D-glucosamine 1-phosphate => UDP-N-acetyl-alpha-D-glucosamine. UTP + N-Acetyl-alpha-D-glucosamine 1-phosphate <=> Diphosphate + UDP-N-acetyl-alpha-D-glucosamine (R00416, EC 2.7.7.23). Catalysed by UDP-N-acetylglucosamine/UDP-N-acetylgalactosamine diphosphorylase: mmy (Dmel_CG9535).

## Compounds on the reference map, across all species
UDP-glucose; UDP-N-acetyl-alpha-D-glucosamine; GDP-mannose; D-Glucose 1-phosphate; CMP-N-acetylneuraminate; UDP-glucuronate; D-Ribulose 5-phosphate; UDP-N-acetyl-D-galactosamine; N-Acetylneuraminate; D-Mannose 6-phosphate; GDP-L-fucose; CDP-glucose; D-Mannose 1-phosphate; N-Acetyl-D-mannosamine; dTDP-4-dehydro-beta-L-rhamnose; dTDP-glucose; Ferricytochrome b5; Ferrocytochrome b5; D-Arabinose 5-phosphate; UDP-N-acetyl-D-mannosamine; 3-Deoxy-D-manno-octulosonate; CDP-4-dehydro-6-deoxy-D-glucose; GDP-4-dehydro-6-deoxy-D-mannose; CDP-abequose; UDP-L-rhamnose; UDP-L-iduronate; GDP-6-deoxy-D-talose; GDP-6-deoxy-D-mannose; dTDP-6-deoxy-beta-L-talose; dTDP-L-rhamnose; N-Glycoloyl-neuraminate; CDP-3,6-dideoxy-D-glucose; CDP-3,6-dideoxy-D-mannose; CMP-N-glycoloylneuraminate; UDP-4-dehydro-6-deoxy-D-glucose; CMP-3-deoxy-D-manno-octulosonate; N-Acetyl-D-mannosamine 6-phosphate; dTDP-4-amino-4,6-dideoxy-D-glucose; CDP-4-dehydro-3,6-dideoxy-D-glucose; dTDP-4-amino-4,6-dideoxy-D-galactose; 3-Deoxy-D-manno-octulosonate 8-phosphate; N-Acetyl-alpha-D-glucosamine 1-phosphate; UDP-N-acetyl-2-amino-2-deoxy-D-glucuronate; UDP-2-acetamido-4-dehydro-2,6-dideoxyglucose; UDP-2-acetamido-4-amino-2,4,6-trideoxy-alpha-D-glucose; Sedoheptulose 7-phosphate; dTDP-4-acetamido-4,6-dideoxy-D-glucose; UDP-N-acetyl-D-mannosaminouronate; N-Acetylneuraminate 9-phosphate; ADP-D-glycero-beta-D-manno-heptose; ADP-L-glycero-beta-D-manno-heptose; dTDP-D-fucose; D-glycero-beta-D-manno-Heptose 7-phosphate; D-glycero-beta-D-manno-Heptose 1-phosphate; D-glycero-beta-D-manno-Heptose 1,7-bisphosphate; dTDP-4-oxo-6-deoxy-D-glucose; dTDP-3-oxo-6-deoxy-D-glucose; dTDP-3-amino-3,6-dideoxy-D-glucose; UDP-N-acetyl-D-galactosaminuronic acid; UDP-L-Ara4N; UDP-L-Ara4FN; UDP-L-Ara4O; Undecaprenyl phosphate alpha-L-Ara4FN; Undecaprenyl phosphate alpha-L-Ara4N; CDP-4-dehydro-3,6-dideoxy-D-glucose epimer; CDP-ascarylose; UDP-4-keto-rhamnose; UDP-2,3-diacetamido-2,3-dideoxy-alpha-D-glucuronate; UDP-2,3-diacetamido-2,3-dideoxy-alpha-D-mannuronate; UDP-2-acetamido-2,6-dideoxy-beta-L-arabino-hexos-4-ulose; D-glycero-alpha-D-manno-Heptose 7-phosphate; D-glycero-alpha-D-manno-Heptose 1,7-bisphosphate; D-glycero-alpha-D-manno-Heptose 1-phosphate; GDP-D-glycero-alpha-D-manno-heptose; dTDP-3-amino-3,6-dideoxy-alpha-D-galactopyranose; dTDP-3-dehydro-6-deoxy-alpha-D-galactopyranose; UDP-4-amino-4,6-dideoxy-N-acetyl-beta-L-altrosamine; UDP-2,4-bis(acetamido)-2,4,6-trideoxy-beta-L-altropyranose; 2,4-Bis(acetamido)-2,4,6-trideoxy-beta-L-altropyranose; Pseudaminic acid; CMP-pseudaminic acid; dTDP-3-acetamido-3,6-dideoxy-alpha-D-galactopyranose; UDP-N,N'-diacetylbacillosamine; UDP-2-acetamido-3-amino-2,3-dideoxy-alpha-D-glucuronate; UDP-2-acetamido-2-deoxy-alpha-D-ribo-hex-3-uluronate; dTDP-4-acetamido-4,6-dideoxy-alpha-D-galactose; N,N'-Diacetyllegionaminate; CMP-N,N'-diacetyllegionaminate; 2,4-Diacetamido-2,4,6-trideoxy-D-mannopyranose; GDP-4-dehydro-3,6-dideoxy-alpha-D-mannose; GDP-beta-L-colitose; GDP-4-amino-4,6-dideoxy-alpha-D-mannose; GDP-4-acetamido-4,6-dideoxy-alpha-D-mannose; dTDP-alpha-D-fucofuranose; UDP-2-acetamido-2,6-dideoxy-beta-L-talose; UDP-2-acetamido-2,6-dideoxy-beta-L-lyxo-4-hexulose; UDP-N-acetyl-beta-L-fucosamine; 3-Deoxy-D-glycero-D-galacto-non-2-ulopyranosonate; 3-Deoxy-D-glycero-D-galacto-non-2-ulopyranosonate 9-phosphate; CMP-3-deoxy-D-glycero-D-galacto-non-2-ulopyranosonate; UDP-2-acetamido-2-deoxy-alpha-D-galacturonamide; UDP-2,3-dideoxy-2-acetamido-3-acetamidino-alpha-D-mannuronic acid; UDP-2-acetamido-4-(D-alanylamino)-2,4,6-trideoxy-alpha-D-glucopyranose; UDP-2-acetamido-4-(D-alanylamino)-2,4,6-trideoxy-alpha-D-mannopyranose; 2-Acetamido-4-(D-alanylamino)-2,4,6-trideoxy-D-mannopyranose; 5-N-Acetyl-7-N-(D-alanyl)-legionaminic acid; CMP-5-N-acetyl-7-N-(D-alanyl)-legionaminic acid; UDP-2,4-diacetamido-2,4,6-trideoxy-beta-L-idose; UDP-2,4-diacetamido-2,4,6-trideoxy-beta-L-gulose; 2,4-Diacetamido-2,4,6-trideoxy-beta-L-gulose; 5,7-Diacetamido-3,5,7,9-tetradeoxy-L-glycero-D-galacto-non-2-ulosonic acid; CMP-5,7-diacetamido-3,5,7,9-tetradeoxy-L-glycero-D-galacto-non-2-ulosonic acid; dTDP-3-acetamido-3,6-dideoxy-alpha-D-glucose; UDP-2-acetamido-2,6-dideoxy-beta-L-mannose; UDP-2-acetamido-2,6-dideoxy-beta-L-glucose; UDP-2-acetamido-2,6-dideoxy-alpha-D-galactose; UDP-2-acetamido-2,6-dideoxy-alpha-D-glucose; UDP-2,6-dideoxy-2-acetamidino-beta-L-galactose; UDP-4-amino-4,6-dideoxy-N-acetyl-beta-L-idosamine; GDP-N-formyl-alpha-D-perosamine; UDP-2-acetamido-4-amino-2,4,6-trideoxy-D-galactose; UDP-2-acetamido-2-deoxy-L-altruronic acid; UDP-N-acetyl-alpha-D-xylosamine; UDP-yelosamine

## Modules complete in this genome
- GDP-L-Fuc biosynthesis, GDP-Man => GDP-L-Fuc (M01016)

## Related pathways
- Pentose phosphate pathway; Fructose and mannose metabolism; Amino sugar and nucleotide sugar metabolism

## References
- Samuel G and Reeves P. Biosynthesis of O-antigens: genes and pathways involved in nucleotide sugar precursor synthesis and O-antigen assembly. Carbohydr Res 338:2503-19 (2003) doi:10.1016/j.carres.2003.07.009
- Burrows LL et al. Molecular characterization of the Pseudomonas aeruginosa serotype O5 (PAO1) B-band lipopolysaccharide gene cluster. Mol Microbiol 22:481-95 (1996) PMID:8939432
- Belanger M et al. Functional analysis of genes responsible for the synthesis of the B-band O antigen of Pseudomonas aeruginosa serotype O6 lipopolysaccharide. Microbiology 145 ( Pt 12):3505-21 (1999) doi:10.1099/00221287-145-12-3505
- Dean CR and Goldberg JB. The wbpM gene in Pseudomonas aeruginosa serogroup O17 resides on a cryptic copy of the serogroup O11 O antigen gene locus. FEMS Microbiol Lett 187:59-63 (2000) doi:10.1111/j.1574-6968.2000.tb09137.x
- Feng L et al. Structural and genetic characterization of enterohemorrhagic Escherichia coli O145 O antigen and development of an O145 serogroup-specific PCR assay. J Bacteriol 187:758-64 (2005) doi:10.1128/JB.187.2.758-764.2005
- Westman EL et al. Biosynthesis of a rare di-N-acetylated sugar in the lipopolysaccharides of both Pseudomonas aeruginosa and Bordetella pertussis occurs via an identical scheme despite different gene clusters. J Bacteriol 190:6060-9 (2008) doi:10.1128/JB.00579-08
- King JD et al. Review: Lipopolysaccharide biosynthesis in Pseudomonas aeruginosa. Innate Immun 15:261-312 (2009) doi:10.1177/1753425909106436
- Perepelov AV et al. Structure of the O-antigen and characterization of the O-antigen gene cluster of Escherichia coli O108 containing 5,7-diacetamido-3,5,7,9-tetradeoxy-L-glycero-D-galacto-non-2-ulosonic (8-epilegionaminic) acid. Biochemistry (Mosc) 75:19-24 (2010) doi:10.1134/s0006297910010037
- Hwang S et al. The Biosynthesis of UDP-D-QuiNAc in Bacillus cereus ATCC 14579. PLoS One 10:e0133790 (2015) doi:10.1371/journal.pone.0133790
- McDonald ND et al. Structural and functional characterization of a modified legionaminic acid involved in glycosylation of a bacterial lipopolysaccharide. J Biol Chem 293:19113-19126 (2018) doi:10.1074/jbc.RA118.004966
